Protein homeostasis > proteolysis > metallopeptidase activities > aminopeptidase activities
Oropetium thomaeum, MapMan bin assignment (PLAZA 5.0)

Identifier: 19.4.5.6
Parent bin: Protein homeostasis > proteolysis > metallopeptidase activities
Child terms with annotated genes: Protein homeostasis > proteolysis > metallopeptidase activities > aminopeptidase activities > M24-class methionyl aminopeptidase (MAP1) (5); Protein homeostasis > proteolysis > metallopeptidase activities > aminopeptidase activities > M24-class methionyl aminopeptidase (MAP2) (1); Protein homeostasis > proteolysis > metallopeptidase activities > aminopeptidase activities > M17-class leucyl aminopeptidase (LAP) (2); Protein homeostasis > proteolysis > metallopeptidase activities > aminopeptidase activities > M18-class aspartyl aminopeptidase (DAP) (2); Protein homeostasis > proteolysis > metallopeptidase activities > aminopeptidase activities > M1-class neutral/aromatic-hydroxyl amino acid aminopeptidase (5); Protein homeostasis > proteolysis > metallopeptidase activities > aminopeptidase activities > M20-class IAA-amino acid hydrolase (7)

Protein homeostasis > proteolysis > metallopeptidase activities > aminopeptidase activities > M24-class methionyl aminopeptidase (MAP1) (5):
Ot_Chr7_g13436, Ot_Chr9_g13977, Ot_Chr1_gn31236, Ot_Chr1_g09451, Ot_Chr6_g01651

Protein homeostasis > proteolysis > metallopeptidase activities > aminopeptidase activities > M24-class methionyl aminopeptidase (MAP2) (1):
Ot_Chr9_gn39445

Protein homeostasis > proteolysis > metallopeptidase activities > aminopeptidase activities > M17-class leucyl aminopeptidase (LAP) (2):
Ot_Chr1_g04491, Ot_Chr1_g11241

Protein homeostasis > proteolysis > metallopeptidase activities > aminopeptidase activities > M18-class aspartyl aminopeptidase (DAP) (2):
Ot_Chr2_g10652, Ot_Chr3_g10049

Protein homeostasis > proteolysis > metallopeptidase activities > aminopeptidase activities > M1-class neutral/aromatic-hydroxyl amino acid aminopeptidase (5):
Ot_Chr9_g02370, Ot_Chr2_g05901, Ot_Chr4_g23732, Ot_Chr9_g14455, Ot_Chr1_g18906

Protein homeostasis > proteolysis > metallopeptidase activities > aminopeptidase activities > M20-class IAA-amino acid hydrolase (7):
Ot_Chr2_g16214, Ot_Chr7_gn37654, Ot_Chr3_g23939, Ot_Chr2_g15839, Ot_Chr4_gn34796, Ot_Chr3_g26349, Ot_Chr6_g12132
